Pyridoxine 5'-phosphate biosynthesis in Aromatoleum tolulyticum

Class: Cofactor biosynthesis. Proteins placed by automatic annotation (unreviewed entries).

Sub-pathway: pyridoxine 5'-phosphate from D-erythrose 4-phosphate
Step 3 of 5: phosphoserine transaminase (EC 2.6.1.52). Genes: serC (SAMN05421829_106250, A0A1N6VE08)
  4-(phosphooxy)-L-threonine + 2-oxoglutarate = (R)-3-hydroxy-2-oxo-4-phosphooxybutanoate + L-glutamate [RHEA:16573]
  O-phospho-L-serine + 2-oxoglutarate = 3-phosphooxypyruvate + L-glutamate [RHEA:14329]
Step 4 of 5: 4-hydroxythreonine-4-phosphate dehydrogenase (EC 1.1.1.262). Genes: pdxA (SAMN05421829_104136, A0A1N6SLF3)
  4-(phosphooxy)-L-threonine + NAD(+) = 3-amino-2-oxopropyl phosphate + CO2 + NADH [RHEA:32275]
Step 5 of 5: pyridoxine 5'-phosphate synthase (EC 2.6.99.2). Genes: pdxJ (SAMN05421829_11829, A0A1N7BJQ0)
  3-amino-2-oxopropyl phosphate + 1-deoxy-D-xylulose 5-phosphate = pyridoxine 5'-phosphate + phosphate + 2 H2O + H(+) [RHEA:15265]
